UDP-alpha-D-glucuronate biosynthesis in Pseudolactococcus reticulitermitis

Class: Nucleotide-sugar biosynthesis. Proteins placed by automatic annotation (unreviewed entries).

Sub-pathway: UDP-alpha-D-glucuronate from UDP-alpha-D-glucose
Step 1 of 1: UDP-glucose 6-dehydrogenase (EC 1.1.1.22). Genes: RsY01_159 (A0A224X4R6)
  UDP-alpha-D-glucose + 2 NAD(+) + H2O = UDP-alpha-D-glucuronate + 2 NADH + 3 H(+) [RHEA:23596]
